# Galactose metabolism - Halioglobus japonicus
KEGG pathway hja00052
Organism: Halioglobus japonicus (Prokaryotes > Bacteria > other Gammaproteobacteria > Halioglobus)
Genes are placed on KEGG's reference pathway by orthology. The organism may not use every step.
Class: Metabolism > Carbohydrate metabolism

[Galactose degradation, Leloir pathway, galactose => alpha-D-glucose-1P (module M00632, complete in this genome)]
1. D-Galactose <=> alpha-D-Galactose (R10619, EC 5.1.3.3). Catalysed by aldose 1-epimerase: BST95_04200.
2. alpha-D-Galactose => alpha-D-Galactose 1-phosphate. ATP + alpha-D-Galactose <=> ADP + alpha-D-Galactose 1-phosphate (R01092, EC 2.7.1.6). Catalysed by galactokinase: BST95_07865.
3. alpha-D-Galactose 1-phosphate + UDP-glucose <=> UDP-alpha-D-galactose + D-Glucose 1-phosphate. UDP-glucose + alpha-D-Galactose 1-phosphate <=> D-Glucose 1-phosphate + UDP-alpha-D-galactose (R00955, EC 2.7.7.12). Catalysed by UDPglucose--hexose-1-phosphate uridylyltransferase: BST95_07860.
4. UDP-alpha-D-galactose <=> UDP-glucose. UDP-glucose <=> UDP-alpha-D-galactose (R00291, EC 5.1.3.2). Catalysed by UDP-glucose 4-epimerase: BST95_00280.

[Further reactions]
* UDP-alpha-D-galactose <=> UDP-alpha-D-galactofuranose (R00505, EC 5.4.99.9). Catalysed by UDP-galactopyranose mutase: BST95_01245.
* D-Tagatose 6-phosphate <=> D-Tagatose 1,6-bisphosphate. D-Tagatose 6-phosphate + ATP <=> D-Tagatose 1,6-bisphosphate + ADP (R03236, EC 2.7.1.11). Catalysed by ATP-dependent phosphofructokinase / diphosphate-dependent phosphofructokinase: BST95_05870.
* Lactose => alpha-D-Glucose + D-Galactose. Lactose + H2O <=> alpha-D-Glucose + D-Galactose (R01678, EC 3.2.1.23). Catalysed by beta-galactosidase: lacZ (BST95_07840).
* alpha-D-Glucose <=> alpha-D-Glucose 6-phosphate. ATP + alpha-D-Glucose <=> ADP + alpha-D-Glucose 6-phosphate (R01786, EC 2.7.1.2). Catalysed by glucokinase: BST95_04130.
* Galactan => D-Galactose. Galactan + H2O <=> D-Galactose + Galactan (R01105, EC 3.2.1.23). Catalysed by beta-galactosidase: lacZ.
* D-Glucose 1-phosphate <=> alpha-D-Glucose 6-phosphate (R00959, EC 5.4.2.2). Catalysed by phosphomannomutase / phosphoglucomutase: BST95_03290.

[Modules complete in this genome]
* Galactose degradation, Leloir pathway, galactose => alpha-D-glucose-1P (M00632)
* UDP-Gal biosynthesis, Gal => UDP-Gal (M00554)
* UDP-Galf biosynthesis, UDP-Glc => UDP-Galf (M01004)
